(R)-pantothenate biosynthesis in Salinicoccus cyprini

Class: Cofactor biosynthesis. Proteins placed by automatic annotation (unreviewed entries).

Sub-pathway: (R)-pantoate from 3-methyl-2-oxobutanoate
Step 1 of 2: 3-methyl-2-oxobutanoate hydroxymethyltransferase (EC 2.1.2.11). Genes: panB (FO441_02935, A0A558AYC2)
  (6R)-5,10-methylene-5,6,7,8-tetrahydrofolate + 3-methyl-2-oxobutanoate + H2O = 2-dehydropantoate + (6S)-5,6,7,8-tetrahydrofolate [RHEA:11824]

Sub-pathway: beta-alanine from L-aspartate
Step 1 of 1: aspartate 1-decarboxylase (EC 4.1.1.11). Genes: panD (FO441_02945, A0A558AYC4)
  L-aspartate + H(+) = beta-alanine + CO2 [RHEA:19497]

Sub-pathway: (R)-pantothenate from (R)-pantoate and beta-alanine
Step 1 of 1: pantoate--beta-alanine ligase (AMP-forming) (EC 6.3.2.1). Genes: panC (FO441_02940, A0A558AYB8)
  (R)-pantoate + beta-alanine + ATP = (R)-pantothenate + AMP + diphosphate + H(+) [RHEA:10912]
